Transport, Outer Membrane in Francisella philomiragia subsp philomiragia ATCC 25017
Subsystem of EMBL GEMs Francisella philomiragia subsp philomiragia ATCC 25017, a genome-scale metabolic model of Francisella philomiragia subsp philomiragia ATCC 25017. It holds 15 reactions and 4 genes.
The model file names no subsystems; reactions are grouped by the subsystem or pathway that their identifiers have in BiGG, VMH, KEGG or MetaCyc, so a group may be only a fragment of its pathway.

reaction | equation | compartment | EC | gene rule | PMID
4HBZtex: 4-Hydroxybenzoate transport (extracellular) | 4-Hydroxybenzoate [extracellular space] <-> 4-Hydroxybenzoate [periplasm] | several | - | WP_012279961.1 | -
ASO4tex: Arsenate transporter (extracellular to periplasm) | Arsenate [extracellular space] <-> Arsenate [periplasm] | several | - | WP_012279961.1 | -
BZtex: Benzoate transport via diffusion (extracellular to periplasm) | Benzoate [extracellular space] <-> Benzoate [periplasm] | several | - | WP_012279961.1 | -
DADNtex: Deoxyadenosine transport via diffusion (extracellular to periplasm) | Deoxyadenosine [extracellular space] <-> Deoxyadenosine [periplasm] | several | - | - | -
DCYTtex: Deoxycytidine transport via diffusion (extracellular to periplasm) | Deoxycytidine [extracellular space] <-> Deoxycytidine [periplasm] | several | - | - | -
DURItex: Deoxyuridine transport via diffusion (extracellular to periplasm) | Deoxyuridine [extracellular space] <-> Deoxyuridine [periplasm] | several | - | - | -
FEENTERtonex: Fe-enterobactin transport via ton system (extracellular) | Fe-enterobactin [extracellular space] + H+ [periplasm] -> H+ [cytosol] + Fe-enterobactin [periplasm] | several | - | - | -
GUAtex: Guanine transport via diffusion (extracellular to periplasm) | Guanine [extracellular space] <-> Guanine [periplasm] | several | - | WP_012279961.1 | -
HPAtex: 4-hydroxyphenylacetate transport via diffusion (extracellular to periplasm) | 4-Hydroxyphenylacetate [extracellular space] <-> 4-Hydroxyphenylacetate [periplasm] | several | - | - | -
PHEMEtiex: Protoheme transport irreversible out via diffusion (periplasm to extracellular) | Protoheme [periplasm] -> Protoheme [extracellular space] | several | - | - | -
TOLtex: Toluene  outer membrane porin transport | Toluene [extracellular space] <-> Toluene [periplasm] | several | - | WP_012279961.1 | -
NOVBCNtex: Novobiocin transport via diffusion (extracellular to periplasm) | Novobiocin [extracellular space] <-> Novobiocin [periplasm] | several | - | none (spontaneous) | -
NOVBCNtpp: Novobiocin transport via TolC system | H+ [periplasm] + Novobiocin [periplasm] -> H+ [cytosol] + Novobiocin [extracellular space] | several | - | WP_004287022.1 and WP_012280402.1 and WP_041268088.1 | -
RFAMPtex: Rifampin transport via diffusion (extracellular to periplasm) | Rifampin [extracellular space] <-> Rifampin [periplasm] | several | - | none (spontaneous) | -
RFAMPtpp: Rifampin transport via TolC system | H+ [periplasm] + Rifampin [periplasm] -> H+ [cytosol] + Rifampin [extracellular space] | several | - | WP_004287022.1 and WP_012280402.1 and WP_041268088.1 | -